Organism: Dyella dinghuensis. Proteins placed by automatic annotation (unreviewed entries).

Sub-pathway: glutathione from L-cysteine and L-glutamate
Step 2 of 2: glutathione synthase (EC 6.3.2.3). Genes: gshB (EKH79_16150, A0A3S0PEU7)
  gamma-L-glutamyl-L-cysteine + glycine + ATP = glutathione + ADP + phosphate + H(+) [RHEA:13557]

Pathway: glutathione biosynthesis (sulfur metabolism) in Dyella dinghuensis.
